Glycolate biosynthesis in Kaustia mangrovi

Class: Organic acid metabolism. Proteins placed by automatic annotation (unreviewed entries).

Sub-pathway: glycolate from 2-phosphoglycolate
Step 1 of 1: phosphoglycolate phosphatase (EC 3.1.3.18). Genes: gph (HW532_20345, A0A7S8C7V7)
  2-phosphoglycolate + H2O = glycolate + phosphate [RHEA:14369]
